A KEGG organism pathway
Organism: Halalkalibacterium halodurans (Prokaryotes > Bacteria > Bacilli > Halalkalibacterium)
Derived from the reference map by orthology, which does not show that the pathway is active here.

## Reaction sequence 1
(1) L-Aspartate => Iminoaspartate. L-Aspartate + Oxygen <=> Iminoaspartate + Hydrogen peroxide (R00481, EC 1.4.3.16). Catalysed by L-aspartate oxidase: nadB (BH1218).
(2) Iminoaspartate => Quinolinate. Quinolinate + 2 H2O + Orthophosphate <=> Iminoaspartate + Glycerone phosphate (R04292, EC 2.5.1.72). Catalysed by quinolinate synthase: nadA (BH1220).
(3) Quinolinate => Nicotinate D-ribonucleotide. Nicotinate D-ribonucleotide + Diphosphate + CO2 <=> Quinolinate + 5-Phospho-alpha-D-ribose 1-diphosphate (R03348, EC 2.4.2.19). Catalysed by nicotinate-nucleotide pyrophosphorylase (carboxylating): nadC (BH1219).
(4) Nicotinate D-ribonucleotide <=> Deamino-NAD+. ATP + Nicotinate D-ribonucleotide <=> Diphosphate + Deamino-NAD+ (R03005, EC 2.7.7.18). Catalysed by nicotinate-nucleotide adenylyltransferase: BH1326.
(5) Deamino-NAD+ => NAD+. ATP + Deamino-NAD+ + Ammonia <=> AMP + Diphosphate + NAD+ (R00189, EC 6.3.1.5). Catalysed by NAD+ synthase: nadE (BH2285).

## Further reactions
- Succinate semialdehyde => Succinate. Succinate semialdehyde + NAD+ + H2O <=> Succinate + NADH + H+ (R00713, EC 1.2.1.16). Catalysed by succinate-semialdehyde dehydrogenase / glutarate-semialdehyde dehydrogenase: BH0995, gabD (BH3316).
- Succinate semialdehyde => Succinate. Succinate semialdehyde + NADP+ + H2O <=> Succinate + NADPH + H+ (R00714, EC 1.2.1.16, 1.2.1.79). Catalysed by succinate-semialdehyde dehydrogenase / glutarate-semialdehyde dehydrogenase: BH0995, gabD.
- Nicotinate D-ribonucleotide <=> Nicotinate. Nicotinate D-ribonucleotide + Diphosphate + ADP + Orthophosphate <=> Nicotinate + 5-Phospho-alpha-D-ribose 1-diphosphate + ATP + H2O + H+ (R01724, EC 6.3.4.21). Catalysed by nicotinate phosphoribosyltransferase: BH3249.
- Nicotinate D-ribonucleotide => Nicotinate D-ribonucleoside. Nicotinate D-ribonucleotide + H2O <=> Nicotinate D-ribonucleoside + Orthophosphate (R03346, EC 3.1.3.5). Catalysed by 5'-nucleotidase: BH3453; 5'-nucleotidase / UDP-sugar diphosphatase: BH0026.
- Nicotinate D-ribonucleoside <=> Nicotinate. Nicotinate D-ribonucleoside + Orthophosphate <=> Nicotinate + alpha-D-Ribose 1-phosphate + H+ (R02295, EC 2.4.2.1). Catalysed by purine-nucleoside phosphorylase: BH1531, BH1532.
- Nicotinamide D-ribonucleotide <=> NAD+. ATP + Nicotinamide D-ribonucleotide <=> Diphosphate + NAD+ (R00137, EC 2.7.7.18). Catalysed by nicotinate-nucleotide adenylyltransferase: BH1326.
- NAD+ => NADP+. ATP + NAD+ <=> ADP + NADP+ (R00104, EC 2.7.1.23). Catalysed by NAD+ kinase: BH2848, BH3199.
- NAD+ => Nicotinamide. NAD+ + Histone N6-acetyl-L-lysine + H2O <=> Nicotinamide + Histone-L-lysine + O-Acetyl-ADP-ribose + H+ (R10633, EC 2.3.1.286). Catalysed by NAD-dependent protein deacetylase/lipoamidase: BH0907.
- NAD+ => Nicotinamide. NAD+ + Protein N6-acetyl-L-lysine + H2O <=> Nicotinamide + Protein lysine + O-Acetyl-ADP-ribose + H+ (R10634, EC 2.3.1.286). Catalysed by NAD-dependent protein deacetylase/lipoamidase: BH0907.
- Nicotinamide D-ribonucleotide => Nicotinamide-beta-riboside. Nicotinamide D-ribonucleotide + H2O <=> Nicotinamide-beta-riboside + Orthophosphate (R02323, EC 3.1.3.5). Catalysed by 5'-nucleotidase: BH3453; 5'-nucleotidase / UDP-sugar diphosphatase: BH0026.
- Nicotinamide-beta-riboside <=> Nicotinamide. Nicotinamide-beta-riboside + Orthophosphate <=> Nicotinamide + alpha-D-Ribose 1-phosphate (R02294, EC 2.4.2.1). Catalysed by purine-nucleoside phosphorylase: BH1531, BH1532.

The pathway described above: Nicotinate and nicotinamide metabolism - Halalkalibacterium halodurans
KEGG pathway bha00760
Class: Metabolism > Metabolism of cofactors and vitamins

## Modules complete in this genome
- NAD biosynthesis, aspartate => quinolinate => NAD (M00115)
